Organism: Phyllostachys edulis
Source: MapMan bin assignment (PLAZA 5.0)

Genes assigned to this bin (2):
- PH02Gene30064
- PH02Gene42452

MapMan bin: Chromatin organisation > histone chaperone activities > CAF1 histone chaperone complex > component CAF1b/FAS2
Identifier: 12.2.1.2
Parent bin: Chromatin organisation > histone chaperone activities > CAF1 histone chaperone complex
